MapMan bin: Protein modification > phosphorylation > protein serine/threonine phosphatase superfamily > PPP Fe-Zn-dependent phosphatase families > PP2A-class  phosphatase complexes
Species: Physcomitrium patens
Database: MapMan bin assignment (PLAZA 5.0)
Identifier: 18.4.25.1.2
Parent bin: Protein modification > phosphorylation > protein serine/threonine phosphatase superfamily > PPP Fe-Zn-dependent phosphatase families
Child terms with annotated genes: Protein modification > phosphorylation > protein serine/threonine phosphatase superfamily > PPP Fe-Zn-dependent phosphatase families > PP2A-class  phosphatase complexes > scaffold component A (4); Protein modification > phosphorylation > protein serine/threonine phosphatase superfamily > PPP Fe-Zn-dependent phosphatase families > PP2A-class  phosphatase complexes > regulatory component B (7); Protein modification > phosphorylation > protein serine/threonine phosphatase superfamily > PPP Fe-Zn-dependent phosphatase families > PP2A-class  phosphatase complexes > regulatory component B1 (7); Protein modification > phosphorylation > protein serine/threonine phosphatase superfamily > PPP Fe-Zn-dependent phosphatase families > PP2A-class  phosphatase complexes > regulatory component B2 (7); Protein modification > phosphorylation > protein serine/threonine phosphatase superfamily > PPP Fe-Zn-dependent phosphatase families > PP2A-class  phosphatase complexes > catalytic component C (5)

Protein modification > phosphorylation > protein serine/threonine phosphatase superfamily > PPP Fe-Zn-dependent phosphatase families > PP2A-class  phosphatase complexes > scaffold component A (4):
LOC112283747, LOC112278443, Pp3c6_29310, LOC112293505

Protein modification > phosphorylation > protein serine/threonine phosphatase superfamily > PPP Fe-Zn-dependent phosphatase families > PP2A-class  phosphatase complexes > regulatory component B (7):
LOC112274379, LOC112274949, LOC112295582, LOC112295956, LOC112284963, LOC112275765, LOC112288840

Protein modification > phosphorylation > protein serine/threonine phosphatase superfamily > PPP Fe-Zn-dependent phosphatase families > PP2A-class  phosphatase complexes > regulatory component B1 (7):
LOC112277123, Pp3c17_15560, LOC112285862, LOC112293901, Pp3c17_15690, LOC112276124, LOC112291434

Protein modification > phosphorylation > protein serine/threonine phosphatase superfamily > PPP Fe-Zn-dependent phosphatase families > PP2A-class  phosphatase complexes > regulatory component B2 (7):
- LOC112274464 (serine/threonine protein phosphatase 2A regulatory subunit B''alpha)
- LOC112278804 (serine/threonine protein phosphatase 2A regulatory subunit B''beta)
- LOC112283448 (putative serine/threonine-protein phosphatase 2A regulatory subunit B'' subunit TON2)
- LOC112289189 (serine/threonine protein phosphatase 2A regulatory subunit B''beta)
- LOC112291877 (serine/threonine protein phosphatase 2A regulatory subunit B''beta)
- LOC112294030 (serine/threonine protein phosphatase 2A regulatory subunit B''alpha)
- Pp3c10_7960

Protein modification > phosphorylation > protein serine/threonine phosphatase superfamily > PPP Fe-Zn-dependent phosphatase families > PP2A-class  phosphatase complexes > catalytic component C (5):
- LOC112277143 (serine/threonine-protein phosphatase PP2A-2 catalytic subunit)
- LOC112277397 (serine/threonine-protein phosphatase PP2A catalytic subunit)
- LOC112277736 (serine/threonine-protein phosphatase PP2A-2 catalytic subunit)
- LOC112281327 (serine/threonine-protein phosphatase PP2A-2 catalytic subunit)
- LOC112293808 (serine/threonine-protein phosphatase PP2A catalytic subunit)
